Subunit: CANX
Organism: Homo sapiens

Predicted complexes listed under this subunit:
1. HSP90B1, CANX [hu.MAP]
2. CANX, OGFOD3 [hu.MAP2]
3. CLGN, CANX, MOGS [hu.MAP]
4. PRKCSH, CANX, GANAB [hu.MAP]
5. CANX, CHST15, ST6GALNAC6 [hu.MAP3]
6. LRRTM2, CANX, CHST15, GAL3ST2 [hu.MAP3]
7. HYAL3, CANX, CHST15, ST6GALNAC6, PTER [hu.MAP3]